Hexose metabolism in Limosilactobacillus equigenerosi DSM 18793 = JCM 14505

Class: Carbohydrate metabolism. Proteins placed by automatic annotation (unreviewed entries).

Member: maltose epimerase (EC 5.1.3.21). Genes: FC21_GL001069 (A0A0R1UPH2)
  alpha-maltose = beta-maltose [RHEA:21228]
